Fluorobenzoate degradation - Cyclonatronum proteinivorum
KEGG pathway cprv00364
Organism: Cyclonatronum proteinivorum (Prokaryotes > Bacteria > Balneolota > Cyclonatronum)
The steps and any description are KEGG's general ones. This genome's genes are matched to them by orthology.
Class: Metabolism > Xenobiotics biodegradation and metabolism

## Reactions
  5-Fluoromuconolactone => 2-Maleylacetate. 5-Fluoromuconolactone + H2O <=> 2-Maleylacetate + Hydrofluoric acid (R08120, EC 3.1.1.45). Catalysed by carboxymethylenebutenolidase: CYPRO_3226.
  4-Fluoromuconolactone => 2-Maleylacetate. 4-Fluoromuconolactone + H2O <=> 2-Maleylacetate + Hydrofluoric acid (R08121, EC 3.1.1.45). Catalysed by carboxymethylenebutenolidase: CYPRO_3226.
